Organism: Mus musculus (translated from human by orthology)
Evidence: text mining, prediction, high-throughput screens or automatic expansion of pathway diagrams; not curated as such by hand

Text-mined or predicted regulation:
Foxa2 (Hepatocyte nuclear factor 3-beta) induces transcription of [this gene product] [ExTRI; PMID 21867676]
Hif1a (Hypoxia-inducible factor 1-alpha) induces transcription of [this gene product] [GEREDB; PMID 19429018]
Tp53 (Cellular tumor antigen p53) induces transcription of [this gene product] [ExTRI; PMID 24280180]
Transcription factors without a cited paper, each regulates transcription of [this gene product]: Cebpa, Ctcf, E2f1, Fos, Foxa1, Gata2, Gata3, Hnf4a, Prdm14, Stat1 [PAZAR, DoRothEA confidence D]

Target: Aqp9
Identifier: Q9JJJ3
Protein name: Aquaporin-9